Tetrahydrofolate interconversion in Nonomuraea polychroma

Class: One-carbon metabolism. Proteins placed by automatic annotation (unreviewed entries).

Member: glycine hydroxymethyltransferase (EC 2.1.2.1). Genes: glyA (EDD27_1283, A0A438M0A2), glyA (EDD27_5744, A0A438MBP9), glyA (EDD27_10803, A0A438MR26)
  (6R)-5,10-methylene-5,6,7,8-tetrahydrofolate + glycine + H2O = (6S)-5,6,7,8-tetrahydrofolate + L-serine [RHEA:15481]
Member: methylenetetrahydrofolate reductase (NADH) (EC 1.5.1.54); methylenetetrahydrofolate reductase [NAD(P)H] (EC 1.5.1.20). Genes: EDD27_1791 (A0A438M0T9)
  (6S)-5-methyl-5,6,7,8-tetrahydrofolate + NAD(+) = (6R)-5,10-methylene-5,6,7,8-tetrahydrofolate + NADH + H(+) [RHEA:19821]
Member: methenyltetrahydrofolate cyclohydrolase (EC 3.5.4.9); methylenetetrahydrofolate dehydrogenase (NADP(+)) (EC 1.5.1.5). Genes: folD (EDD27_5104, A0A438M9S2), folD (EDD27_10171, A0A438MND2)
  (6R)-5,10-methenyltetrahydrofolate + H2O = (6R)-10-formyltetrahydrofolate + H(+) [RHEA:23700]
  (6R)-5,10-methylene-5,6,7,8-tetrahydrofolate + NADP(+) = (6R)-5,10-methenyltetrahydrofolate + NADPH [RHEA:22812]
Other members. Genes: EDD27_8188 (A0A438MIV9)
